One subsystem of EMBL GEMs Limnochorda pilosa HC45, a genome-scale metabolic model of Limnochorda pilosa HC45: 14 reactions and 15 genes.
The model file names no subsystems; reactions are grouped by the subsystem or pathway that their identifiers have in BiGG, VMH, KEGG or MetaCyc, so a group may be only a fragment of its pathway.

reaction | equation | compartment | EC | gene rule | PMID
Alanyl aminopeptidase (cys-gly) | Cys-Gly + H2O => L-Cysteine + Glycine | cytosol | 3.4.13.18 | WP_068136586.1 | -
Cysteine synthase  Thiosulfate | O-Acetyl-L-serine + Reduced thioredoxin + Thiosulfate <=> Acetate + L-Cysteine + H+ + Sulfite + Oxidized thioredoxin | cytosol | 2.5.1.47, 2.5.1.49, 4.2.99.8 | WP_068132782.1 | -
Cysteine Desulfhydrase | L-Cysteine + H2O => Hydrogen sulfide + Ammonium + Pyruvate | cytosol | 4.4.1.8 | WP_068134942.1 | -
Cysteine synthase | O-Acetyl-L-serine + Hydrogen sulfide => Acetate + L-Cysteine + H+ | cytosol | 2.5.1.65 | WP_068132782.1 | -
Cysteine desulfurase | L-Cysteine => L-Alanine + Sulfur | cytosol | - | WP_068136586.1 | -
Cysteine transaminase | 2-Oxoglutarate + L-Cysteine <=> L-Glutamate + Mercaptopyruvate | cytosol | 2.6.1.3 | WP_068136644.1 | -
Cysteine synthase | O-Acetyl-L-serine + Hydrogen sulfide => Acetate + L-Cysteine | cytosol | 2.5.1.47, 2.5.1.65 | WP_068132782.1 | -
Sulfate adenyltransferase | ATP + GTP + H2O + Sulfate => Adenosine 5'-phosphosulfate + GDP + Phosphate + Diphosphate | cytosol | 2.7.7.4 | WP_068140403.1 | -
Adenylyl-sulfate kinase | Adenosine 5'-phosphosulfate + ATP => ADP + H+ + 3'-Phosphoadenylyl sulfate | cytosol | 2.7.1.25 | WP_082726187.1 or WP_082726227.1 | -
Phosphoadenylyl-sulfate reductase (thioredoxin) | 3'-Phosphoadenylyl sulfate + Reduced thioredoxin => 2 H+ + Adenosine 3',5'-bisphosphate + Sulfite + Oxidized thioredoxin | cytosol | 1.8.4.8 | WP_068138614.1 or WP_082725962.1 or WP_082726448.1 | -
3',5'-bisphosphate nucleotidase | H2O + Adenosine 3',5'-bisphosphate => AMP + Phosphate | cytosol | 3.1.3.7 | WP_082726038.1 | -
Phosphoadenylyl-sulfate reductase (glutaredoxin) | Glutaredoxin (reduced) + 3'-Phosphoadenylyl sulfate => Glutaredoxin (oxidized) + 2 H+ + Adenosine 3',5'-bisphosphate + Sulfite | cytosol | 1.8.4.8 | WP_068132859.1 | -
Serine O-acetyltransferase | Acetyl-CoA + L-Serine <=> O-Acetyl-L-serine + CoA | cytosol | 2.3.1.30 | WP_068140449.1 or WP_068140568.1 | -
O-acetyl-L-serine sulfhydrylase | O-Acetyl-L-serine + Thiosulfate => Acetate + S-Sulfo-L-cysteine | cytosol | 2.5.1.47 | WP_068132782.1 or WP_068141736.1 | -

Genes: WP_082726187.1, WP_082726227.1, WP_068132782.1, WP_068136586.1, WP_082726038.1, WP_068134942.1, WP_068136644.1, WP_068138614.1, WP_082725962.1, WP_082726448.1, WP_068132859.1, WP_068140403.1, WP_068140449.1, WP_068140568.1, WP_068141736.1

Subsystem: Cysteine Metabolism